L-rhamnose degradation in Brachyspira suanatina

Class: Carbohydrate degradation. Proteins placed by automatic annotation (unreviewed entries).

Sub-pathway: glycerone phosphate from L-rhamnose
Step 1 of 3: L-rhamnose isomerase (EC 5.3.1.14). Genes: rhaA (BRSU_2136, A0A0G4K929)
  L-rhamnopyranose = L-rhamnulose [RHEA:23160]
Step 3 of 3: rhamnulose-1-phosphate aldolase (EC 4.1.2.19). Genes: rhaD (BRSU_2135, A0A0G4K9A5)
  L-rhamnulose 1-phosphate = (S)-lactaldehyde + dihydroxyacetone phosphate [RHEA:19689]
